EMBL GEMs Aggregatibacter actinomycetemcomitans 624: 4 hydroxyphenylacetate catabolism
Organism: Aggregatibacter actinomycetemcomitans 624
5 reactions and 1 gene.
The model file names no subsystems; reactions are grouped by the subsystem or pathway that their identifiers have in BiGG, VMH, KEGG or MetaCyc, so a group may be only a fragment of its pathway.

reaction | equation | compartment | EC | gene rule | PMID
4HOXPACMOF: 4 hydroxyphenylacetate 3 monooxygenase FADH2 | FADH2 + O2 + 4-Hydroxyphenylacetate -> FAD + H2O + 3-4-Dihydroxyphenylacetate | cytosol | 1.14.14.9 | - | -
DHPDO: 3 4 dihydroxyphenylacetate 2 3 dioxygenase | O2 + 3-4-Dihydroxyphenylacetate -> H+ + 2-Hydroxy-5-carboxymethylmuconate-Semialdehyde | cytosol | 1.13.11.15 | - | -
CMCMSAD: 4 carboxy 2 hydroxymuconate 6 semialdehyde dehydrogenase | H2O + NAD+ + 2-Hydroxy-5-carboxymethylmuconate-Semialdehyde -> 2 H+ + NADH + 5-Carboxymethyl-2-hydroxymuconate | cytosol | 1.2.1.60 | - | -
CMHMI: 5 carboxymethyl 2 hydroxymuconate delta isomerase | 5-Carboxymethyl-2-hydroxymuconate -> 5-Carboxy-2-oxohept-3-enedioate | cytosol | 5.3.3.10 | - | -
OPTCCL: 5 carboxy 2 oxohept 3 enedioate decarboxylation | H+ + 5-Carboxy-2-oxohept-3-enedioate -> CO2 + 2-Hydroxyhepta-2-4-dienedioate | cytosol | - | WP_005538887.1 | -